Terpenoid backbone biosynthesis in Calothrix sp. PCC 7507
Subsystem of KBase model GCF_000316575.1, a genome-scale metabolic model of Calothrix sp. PCC 7507. It holds 13 reactions and 11 genes.
The model file names no subsystems; reactions are grouped by the subsystem or pathway that their identifiers have in BiGG, VMH, KEGG or MetaCyc, so a group may be only a fragment of its pathway.

- NADPH + H+ + 1-Hydroxy-2-methyl-2-butenyl 4-diphosphate → H2O + NADP + DMAPP in the cytosol. dimethyallyl diphosphate:NADP+ oxidoreductase (EC 1.17.1.2), encoded by CAL7507_RS15870.
- Isopentenyldiphosphate ⇌ DMAPP in the cytosol. Isopentenyl-diphosphate delta3-delta2-isomerase (EC 5.3.3.2), encoded by CAL7507_RS25355.
- Isopentenyldiphosphate + DMAPP → PPi + H+ + Geranyldiphosphate in the cytosol. Dimethylallyl-diphosphate:isopentenyl-diphosphate (EC 2.5.1.1), encoded by CAL7507_RS12855 and CAL7507_RS12360.
- Isopentenyldiphosphate + Geranyldiphosphate → PPi + H+ + Farnesyldiphosphate in the cytosol. Geranyl-diphosphate:isopentenyl-diphosphate geranyltrans-transferase (EC 2.5.1.10), encoded by CAL7507_RS04255 or (CAL7507_RS12855 and CAL7507_RS12360).
- Isopentenyldiphosphate + Farnesyldiphosphate → PPi + H+ + Geranylgeranyl diphosphate in the cytosol. trans,trans-Farnesyl-diphosphate:isopentenyl-diphosphate farnesyltranstransferase (EC 2.5.1.29), encoded by CAL7507_RS12360 or CAL7507_RS04255.
- 8 Isopentenyldiphosphate + Farnesyldiphosphate ⇌ 8 PPi + 8 H+ + Bactoprenyl diphosphate in the cytosol. Undecaprenyl diphosphate synthase (EC 2.5.1.31), encoded by CAL7507_RS15365 and CAL7507_RS12255.
- NADP + 2-C-methyl-D-erythritol4-phosphate ⇌ NADPH + H+ + 1-deoxy-D-xylulose5-phosphate in the cytosol. 1-Deoxy-D-xylulose-5-phosphate isomeroreductase (EC 1.1.1.267), encoded by CAL7507_RS14060.
- NADH + H+ + 1-Hydroxy-2-methyl-2-butenyl 4-diphosphate → H2O + NAD + DMAPP in the cytosol. 1-hydroxy-2-methyl-2-(E)-butenyl 4-diphosphate reductase (dmpp) (EC 1.17.1.2), encoded by CAL7507_RS15870.
- NADH + H+ + 1-Hydroxy-2-methyl-2-butenyl 4-diphosphate → H2O + NAD + Isopentenyldiphosphate in the cytosol. isopentenyl-diphosphate:NAD+ oxidoreductase (EC 1.17.1.2), encoded by CAL7507_RS15870.
- CTP + 2-C-methyl-D-erythritol4-phosphate ⇌ PPi + 4--cytidine5-diphospho-2-C-methyl-D-erythritol in the cytosol. CTP: 2-C-Methyl-D-erythritol 4-phosphate cytidylyltransferase (EC 2.7.7.60), encoded by CAL7507_RS08600.
- ATP + 4--cytidine5-diphospho-2-C-methyl-D-erythritol ⇌ ADP + H+ + 2-phospho-4--cytidine5-diphospho-2-C-methyl-D-erythritol in the cytosol. ATP:4-(Cytidine 5'-diphospho)-2-C-methyl-D-erythritol 2-phosphotransferase (EC 2.7.1.148), encoded by CAL7507_RS27815.
- 2-phospho-4--cytidine5-diphospho-2-C-methyl-D-erythritol ⇌ CMP + 2-C-methyl-D-erythritol2-4-cyclodiphosphate in the cytosol. 2-Phospho-4-(cytidine 5'-diphospho)-2-C-methyl-D-erythritol CMP-lyase (cyclizing) (EC 4.6.1.12), encoded by CAL7507_RS03950.
- NADPH + H+ + 1-Hydroxy-2-methyl-2-butenyl 4-diphosphate → H2O + NADP + Isopentenyldiphosphate in the cytosol. isopentenyl-diphosphate:NAD(P)+ oxidoreductase (EC 1.17.1.2), encoded by CAL7507_RS15870.